L-alanine degradation via transaminase pathway in Solanum tuberosum

Class: Amino-acid degradation. Proteins placed by automatic annotation (unreviewed entries).

Sub-pathway: pyruvate from L-alanine
Step 1 of 1: alanine--glyoxylate transaminase (EC 2.6.1.44); glycine transaminase (EC 2.6.1.4). Genes: LOC102586190 (M1BLM4)
  glyoxylate + L-alanine = glycine + pyruvate [RHEA:24248]
  glycine + 2-oxoglutarate = glyoxylate + L-glutamate [RHEA:14089]

Not placed at a step:
Other members. Genes: LOC102601418 (M1A1E3), LOC102586190 (M1BLM3)
